Peptidoglycan recycling in Sodalis praecaptivus

Class: Cell wall biogenesis. Proteins placed by automatic annotation (unreviewed entries).

Member: anhydro-N-acetylmuramic acid kinase (EC 2.7.1.170). Genes: anmK (Sant_2036, W0HTC6)
  1,6-anhydro-N-acetyl-beta-muramate + ATP + H2O = N-acetyl-D-muramate 6-phosphate + ADP + H(+) [RHEA:24952]
Member: N-acetylmuramic acid 6-phosphate etherase (EC 4.2.1.126). Genes: murQ (Sant_1107, W0HQV2)
  N-acetyl-D-muramate 6-phosphate + H2O = N-acetyl-D-glucosamine 6-phosphate + (R)-lactate [RHEA:26410]
Member: UDP-N-acetylmuramate L-alanyl-gamma-D-glutamyl-meso-2,6-diaminoheptanedioate ligase (EC 6.3.2.45). Genes: mpl (Sant_3478, W0I1X6)
  UDP-N-acetyl-alpha-D-muramate + L-alanyl-gamma-D-glutamyl-meso-2,6-diaminopimelate + ATP = UDP-N-acetyl-alpha-D-muramoyl-L-alanyl-gamma-D-glutamyl-meso-2,6-diaminopimelate + ADP + phosphate + H(+) [RHEA:29563]
